Lipid metabolism > lipid degradation > fatty acid degradation > glyoxylate cycle > acetate-malate shunt > peroxisomal acetyl-CoA synthetase (ACN/BZU)
Cucumis sativus L., MapMan bin assignment (PLAZA 5.0)

Identifier: 5.7.3.6.6.1
Parent bin: Lipid metabolism > lipid degradation > fatty acid degradation > glyoxylate cycle > acetate-malate shunt

Genes assigned to this bin (1):
- CsaV3_3G015070
